IMP biosynthesis via salvage pathway in Eptatretus burgeri

Class: Purine metabolism. Proteins placed by automatic annotation (unreviewed entries).

Sub-pathway: IMP from AMP
Step 1 of 1: AMP deaminase (EC 3.5.4.6). Genes: ENSEBUG00000016158.1 (A0A8C4R7W7)
  AMP + H2O + H(+) = IMP + NH4(+) [RHEA:14777]

Not placed at a step:
Other members. Genes: ENSEBUG00000008340.1 (A0A8C4QC21)
